D-glucarate degradation in Microlunatus soli

Class: Carbohydrate acid metabolism. Proteins placed by automatic annotation (unreviewed entries).

Sub-pathway: 2,5-dioxopentanoate from D-glucarate
Step 2 of 2: 5-dehydro-4-deoxyglucarate dehydratase (EC 4.2.1.41). Genes: SAMN04489812_4782 (A0A1H1YTZ2)
  5-dehydro-4-deoxy-D-glucarate + H(+) = 2,5-dioxopentanoate + CO2 + H2O [RHEA:24608]
